Lipid metabolism > lipid degradation > phospholipase activities > phospholipase A1 activities > phosphatidylglycerol lipase (PLIP1)
Chenopodium quinoa, MapMan bin assignment (PLAZA 5.0)

Identifier: 5.7.2.1.3
Parent bin: Lipid metabolism > lipid degradation > phospholipase activities > phospholipase A1 activities

Genes assigned to this bin (4):
LOC110714475, LOC110725163, LOC110733070, LOC110734323
